EMBL GEMs Aminiphilus circumscriptus DSM 16581: Central Metabolism
Organism: Aminiphilus circumscriptus DSM 16581
5 reactions and 8 genes.
The model file names no subsystems; reactions are grouped by the subsystem or pathway that their identifiers have in BiGG, VMH, KEGG or MetaCyc, so a group may be only a fragment of its pathway.

1. 1,3-propanediol dehydrogenase (13PPDH), EC 1.1.1.202
   H+ + NADH + 3-Hydroxypropanal <=> NAD+ + 1,3-Propanediol  (cytosol)
   Genes: WP_026368921.1 or WP_026368941.1 or WP_029166245.1

2. Isobutyryl-CoA mutase (IBTMr), EC 5.4.99.13
   Butanoyl-CoA <=> Isobutyryl-CoA  (cytosol)
   Genes: WP_029165632.1 and WP_029165633.1

3. Inositol 2-dehydrogenase (INS2D), EC 1.1.1.18
   Myo-Inositol + NAD+ => H+ + NADH + 2-Inosose  (cytosol)
   Genes: WP_026368638.1

4. Pyruvate synthase (POR)
   CoA + Pyruvate + Ferredoxin (oxidized form 4:2) => Acetyl-CoA + CO2 + H+ + Ferredoxin (reduced form 4:2)  (cytosol)
   Genes: WP_026368761.1

5. Pyruvate,phosphate dikinase. (PPDK), EC 2.7.9.1
   ATP + Phosphate + Pyruvate => AMP + H+ + Phosphoenolpyruvate + Diphosphate  (cytosol)
   Genes: WP_029166395.1

Genes: WP_026368921.1, WP_026368941.1, WP_029166245.1, WP_029165632.1, WP_029165633.1, WP_026368638.1, WP_026368761.1, WP_029166395.1